Pathway: Alanine, aspartate and glutamate metabolism - Brevundimonas naejangsanensis
KEGG pathway bne00250
Organism: Brevundimonas naejangsanensis (Prokaryotes > Bacteria > Alphaproteobacteria > Brevundimonas)
Derived from the reference map by orthology, which does not show that the pathway is active here.
Class: Metabolism > Amino acid metabolism

Reactions:
- Succinate semialdehyde => Succinate. Succinate semialdehyde + NAD+ + H2O <=> Succinate + NADH + H+ (R00713, EC 1.2.1.16). Catalysed by succinate-semialdehyde dehydrogenase / glutarate-semialdehyde dehydrogenase: gabD (DA69_00610).
- Succinate semialdehyde => Succinate. Succinate semialdehyde + NADP+ + H2O <=> Succinate + NADPH + H+ (R00714, EC 1.2.1.16, 1.2.1.79). Catalysed by succinate-semialdehyde dehydrogenase / glutarate-semialdehyde dehydrogenase: gabD.
- L-Glutamate <=> Ammonia + 2-Oxoglutarate. L-Glutamate + NAD+ + H2O <=> 2-Oxoglutarate + Ammonia + NADH + H+ (R00243, EC 1.4.1.2). Catalysed by glutamate dehydrogenase: DA69_12360.
- L-Glutamate <=> Ammonia + 2-Oxoglutarate. L-Glutamate + NADP+ + H2O <=> 2-Oxoglutarate + Ammonia + NADPH + H+ (R00248, EC 1.4.1.4). Catalysed by glutamate dehydrogenase (NADP+): DA69_12385.
- L-Glutamate => L-Glutamine. ATP + L-Glutamate + Ammonia <=> ADP + Orthophosphate + L-Glutamine (R00253, EC 6.3.1.2). Catalysed by glutamine synthetase: DA69_04975.
- L-Glutamine => Ammonia + L-Glutamate. L-Glutamine + H2O <=> L-Glutamate + Ammonia (R00256, EC 3.5.1.2, 6.3.5.5). Catalysed by carbamoyl-phosphate synthase large subunit: DA69_10000; carbamoyl-phosphate synthase small subunit: DA69_09970; phosphoribosylformylglycinamidine synthase subunit PurQ / glutaminase: DA69_01200.
- L-Glutamine => Carbamoyl phosphate. 2 ATP + L-Glutamine + HCO3- + H2O <=> 2 ADP + Orthophosphate + L-Glutamate + Carbamoyl phosphate (R00575, EC 6.3.5.5). Catalysed by carbamoyl-phosphate synthase large subunit: DA69_10000; carbamoyl-phosphate synthase small subunit: DA69_09970.
- L-Glutamine => D-Glucosamine 6-phosphate. L-Glutamine + D-Fructose 6-phosphate <=> L-Glutamate + D-Glucosamine 6-phosphate (R00768, EC 2.6.1.16). Catalysed by glutamine---fructose-6-phosphate transaminase (isomerizing): DA69_13070.
- L-Glutamine => 5-Phosphoribosylamine. 5-Phosphoribosylamine + Diphosphate + L-Glutamate <=> L-Glutamine + 5-Phospho-alpha-D-ribose 1-diphosphate + H2O (R01072, EC 2.4.2.14). Catalysed by amidophosphoribosyltransferase: DA69_06865.
- (S)-1-Pyrroline-5-carboxylate <=> L-Glutamate. (S)-1-Pyrroline-5-carboxylate + NAD+ + 2 H2O <=> L-Glutamate + NADH + H+ (R00707, EC 1.2.1.88). Catalysed by RHH-type transcriptional regulator, proline utilization regulon repressor / proline dehydrogenase / delta 1-pyrroline-5-carboxylate dehydrogenase: DA69_13920.
- (S)-1-Pyrroline-5-carboxylate <=> L-Glutamate. (S)-1-Pyrroline-5-carboxylate + NADP+ + 2 H2O <=> L-Glutamate + NADPH + H+ (R00708, EC 1.2.1.88). Catalysed by RHH-type transcriptional regulator, proline utilization regulon repressor / proline dehydrogenase / delta 1-pyrroline-5-carboxylate dehydrogenase: DA69_13920.
- Pyruvate => L-Alanine. L-Alanine + NAD+ + H2O <=> Pyruvate + Ammonia + NADH + H+ (R00396, EC 1.4.1.1). Catalysed by alanine dehydrogenase: DA69_11340.
- L-Aspartate <=> Oxaloacetate. L-Aspartate + 2-Oxoglutarate <=> Oxaloacetate + L-Glutamate (R00355, EC 2.6.1.1). Catalysed by aspartate aminotransferase: DA69_06390, DA69_03400.
- L-Aspartate => Oxaloacetate. L-Aspartate + H2O + Oxygen <=> Oxaloacetate + Ammonia + Hydrogen peroxide (R00357, EC 1.4.3.16). Catalysed by L-aspartate oxidase: DA69_10080.
- L-Asparagine => L-Aspartate. L-Asparagine + H2O <=> L-Aspartate + Ammonia (R00485, EC 3.5.1.1). Catalysed by L-asparaginase / beta-aspartyl-peptidase: DA69_11125, DA69_10570.
- L-Aspartate <=> D-Aspartate (R00491, EC 5.1.1.13). Catalysed by aspartate racemase: DA69_00455.
- L-Aspartate <=> L-Asparagine. ATP + L-Aspartate + L-Glutamine + H2O <=> AMP + Diphosphate + L-Asparagine + L-Glutamate (R00578, EC 6.3.5.4). Catalysed by asparagine synthase (glutamine-hydrolysing): DA69_04540.
- L-Aspartate => N6-(1,2-Dicarboxyethyl)-AMP. GTP + IMP + L-Aspartate <=> GDP + Orthophosphate + N6-(1,2-Dicarboxyethyl)-AMP (R01135, EC 6.3.4.4). Catalysed by adenylosuccinate synthase: DA69_01085.
- N6-(1,2-Dicarboxyethyl)-AMP => Fumarate. N6-(1,2-Dicarboxyethyl)-AMP <=> Fumarate + AMP (R01083, EC 4.3.2.2). Catalysed by adenylosuccinate lyase: DA69_01255.
- L-Aspartate => N-Carbamoyl-L-aspartate. Carbamoyl phosphate + L-Aspartate <=> Orthophosphate + N-Carbamoyl-L-aspartate (R01397, EC 2.1.3.2). Catalysed by aspartate carbamoyltransferase catalytic subunit: DA69_05195.
- L-Aspartate => N-(L-Arginino)succinate. ATP + L-Citrulline + L-Aspartate <=> AMP + Diphosphate + N-(L-Arginino)succinate (R01954, EC 6.3.4.5). Catalysed by argininosuccinate synthase: DA69_12375.
- N-(L-Arginino)succinate => Fumarate. N-(L-Arginino)succinate <=> Fumarate + L-Arginine (R01086, EC 4.3.2.1). Catalysed by argininosuccinate lyase: DA69_13580.

Compounds on the reference map, across all species:
Ammonia; Pyruvate; L-Glutamate; 2-Oxoglutarate; Oxaloacetate; L-Alanine; Succinate; L-Aspartate; L-Glutamine; Fumarate; L-Asparagine; Citrate; Carbamoyl phosphate; Succinate semialdehyde; 4-Aminobutanoate; D-Glucosamine 6-phosphate; D-Aspartate; N-Carbamoyl-L-aspartate; 2-Oxoglutaramate; N-Acetyl-L-aspartate; 2-Oxosuccinamate; 5-Phosphoribosylamine; N-(L-Arginino)succinate; N6-(1,2-Dicarboxyethyl)-AMP; (S)-1-Pyrroline-5-carboxylate; N-Acetylaspartylglutamate; beta-Citryl-L-glutamate; N-Acetylaspartylglutamylglutamate

Related pathways:
- Glycolysis / Gluconeogenesis; Citrate cycle (TCA cycle); Arginine biosynthesis; Purine metabolism; Pyrimidine metabolism; Glycine, serine and threonine metabolism; Monobactam biosynthesis; Lysine biosynthesis; Arginine and proline metabolism; Histidine metabolism; beta-Alanine metabolism; Cyanoamino acid metabolism; D-Amino acid metabolism; Glutathione metabolism; Amino sugar and nucleotide sugar metabolism; Pyruvate metabolism; Glyoxylate and dicarboxylate metabolism; Butanoate metabolism; C5-Branched dibasic acid metabolism; Nicotinate and nicotinamide metabolism; Pantothenate and CoA biosynthesis; Porphyrin metabolism; Nitrogen metabolism
